Bacterial chemotaxis - Campylobacter lari RM2100
KEGG pathway cla02030
Organism: Campylobacter lari RM2100 (Prokaryotes > Bacteria > Campylobacterota > Campylobacter)
Projected from a reference pathway through KEGG orthologs, so not all of it need apply to this organism.
Class: Cellular Processes > Cell motility

## Interactions and regulation (reference wiring, genes placed by orthology)
* Key: -> activation, -| inhibition, => induced expression, =| repressed expression, --- binding, -+- dissociation, ..> indirect effect, -/- lost interaction, ... state change.
* cheA -> cheY; cheB'; cheV (phosphorylation)
* cheB' -> CLA_0087 [mcp] group (CLA_0087 [mcp], CLA_0141 [mcp], CLA_0383 [mcp], CLA_0544 [mcp], CLA_1204 [mcp], CLA_1330 [mcp], CLA_1498 [mcp], CLA_1545 [mcp], CLA_1546 [mcp]) (demethylation, inhibition)
* CLA_0087 [mcp] group -> the complex of cheW + cheA
* cheY ..> the complex of fliN/fliY + fliM + fliG
* the complex of fliN/fliY + fliM + fliG ..> the complex of motA + motB
* cheR -> CLA_0087 [mcp] group (methylation, inhibition)
* fliN/fliY -| cheY (dephosphorylation)

## Genes
* CLA_0087: MCP-domain signal transduction protein [K03406]
* CLA_0141: MCP-domain signal transduction protein [K03406]
* CLA_0383: Cache sensor-containing MCP-domain signal transduction protein [K03406]
* CLA_0544: MCP-domain signal transduction protein (DUF3365 domain) [K03406]
* CLA_1204: PAS sensor-containing MCP-domain signal transduction protein [K03406]
* CLA_1330: Cache sensor-containing MCP-domain signal transduction protein [K03406]
* CLA_1498: MCP-domain signal transduction protein [K03406]
* CLA_1545: Cache sensor-containing MCP-domain signal transduction protein [K03406]
* CLA_1546: Cache sensor-containing MCP-domain signal transduction protein [K03406]
* cheA (CLA_1368): chemotaxis sensory histidine kinase [K03407; EC 2.7.13.3]
* cheW (CLA_1367): purine-binding chemotaxis protein CheW [K03408]
* cheY (CLA_1259): chemotaxis regulatory protein [K03413]
* cheB' (CLA_0683): MCP protein-glutamate methylesterase [K03412; EC 3.1.1.61, 3.5.1.44]
* cheV (CLA_1369): chemotaxis signal transduction protein CheV [K03415]
* cheR (CLA_0684): MCP protein methyltransferase [K00575; EC 2.1.1.80]
* fliG (CLA_1356): flagellar motor switch protein [K02410]
* fliM (CLA_0237): flagellar motor switch protein [K02416]
* fliN (CLA_0171): flagellar motor switch protein [K02417]
* fliY (CLA_0238): flagellar motor switch protein [K02417]
* motA (CLA_1339): flagellar motor protein [K02556]
* motB (CLA_1338): flagellar motor protein [K02557]
